Removal of aminoterminal propeptides from gamma-carboxylated proteins

Organism: Mus musculus
Source: Reactome R-MMU-159782; GO: protein processing (GO:0016485)

Inferred computationally, by protein orthology, from the curated human pathway; names of forms and residue numbers follow that pathway's proteins.

Parent pathway: Gamma-carboxylation, transport, and amino-terminal cleavage of proteins

References, PMID: 8846780, 9108399, 8463288, 1629222, 8473289

Steps (the source gives no order):

Reaction 1: Furin cleaves pro-factor IX to factor IX
Reaction: 12xCbxE-3D-F9(29-461) => 12xCbxE-3D-F9(47-461) + factor IX propeptide (F9)
Takes place in: Golgi lumen
Enzyme or catalyst: FURIN [Golgi membrane], serine-type endopeptidase activity (EC 3.4.21.-)
Where:
  12xCbxE-3D-F9(29-461): with L-gamma-carboxyglutamic acid at 86, L-gamma-carboxyglutamic acid at 82, L-gamma-carboxyglutamic acid at 79, L-gamma-carboxyglutamic acid at 76, L-gamma-carboxyglutamic acid at 73, L-gamma-carboxyglutamic acid at 72, L-gamma-carboxyglutamic acid at 67, L-gamma-carboxyglutamic acid at 66, L-gamma-carboxyglutamic acid at 63, L-gamma-carboxyglutamic acid at 61, L-gamma-carboxyglutamic acid at 54, L-gamma-carboxyglutamic acid at 53, (2S,3R)-3-hydroxyaspartic acid at 110
  12xCbxE-3D-F9(47-461): with L-gamma-carboxyglutamic acid at 86, L-gamma-carboxyglutamic acid at 82, L-gamma-carboxyglutamic acid at 79, L-gamma-carboxyglutamic acid at 76, L-gamma-carboxyglutamic acid at 73, L-gamma-carboxyglutamic acid at 72, L-gamma-carboxyglutamic acid at 67, L-gamma-carboxyglutamic acid at 66, L-gamma-carboxyglutamic acid at 63, L-gamma-carboxyglutamic acid at 61, L-gamma-carboxyglutamic acid at 54, L-gamma-carboxyglutamic acid at 53, (2S,3R)-3-hydroxyaspartic acid at 110
References, PMID: 8473289
Follows, from another pathway: Gamma-carboxy pro-factor IX transport from the endoplasmic reticulum to the Golgi apparatus (in Transport of gamma-carboxylated protein precursors from the endoplasmic reticulum to the Golgi apparatus)

Reaction 2: Furin cleaves pro-factor VII to factor VII
Reaction: pro-factor VII (F7) => factor VII (F7) + factor VII propeptide (F7)
Takes place in: Golgi lumen
Enzyme or catalyst: FURIN [Golgi membrane], serine-type endopeptidase activity (EC 3.4.21.-)
Where:
  pro-factor VII (F7): with L-gamma-carboxyglutamic acid at 95, L-gamma-carboxyglutamic acid at 89, L-gamma-carboxyglutamic acid at 86, L-gamma-carboxyglutamic acid at 85, L-gamma-carboxyglutamic acid at 80, L-gamma-carboxyglutamic acid at 79, L-gamma-carboxyglutamic acid at 76, L-gamma-carboxyglutamic acid at 74, L-gamma-carboxyglutamic acid at 67
  factor VII (F7): with L-gamma-carboxyglutamic acid at 95, L-gamma-carboxyglutamic acid at 89, L-gamma-carboxyglutamic acid at 86, L-gamma-carboxyglutamic acid at 85, L-gamma-carboxyglutamic acid at 80, L-gamma-carboxyglutamic acid at 79, L-gamma-carboxyglutamic acid at 76, L-gamma-carboxyglutamic acid at 74, L-gamma-carboxyglutamic acid at 67
References, PMID: 8473289
Follows, from another pathway: Gamma-carboxy pro-factor VII transport from the endoplasmic reticulum to the Golgi apparatus (in Transport of gamma-carboxylated protein precursors from the endoplasmic reticulum to the Golgi apparatus)

Reaction 3: Furin cleaves pro-protein Z to protein Z
Reaction: 13xCbxE-PROZ(24-400) => 13xCbxE-PROZ + PROZ(24-40)
Takes place in: Golgi lumen
Enzyme or catalyst: FURIN [Golgi membrane], serine-type endopeptidase activity (EC 3.4.21.-)
Where:
  13xCbxE-PROZ(24-400): with L-gamma-carboxyglutamic acid at 47, L-gamma-carboxyglutamic acid at 48, L-gamma-carboxyglutamic acid at 51, L-gamma-carboxyglutamic acid at 55, L-gamma-carboxyglutamic acid at 57, L-gamma-carboxyglutamic acid at 60, L-gamma-carboxyglutamic acid at 61, L-gamma-carboxyglutamic acid at 66, L-gamma-carboxyglutamic acid at 67, L-gamma-carboxyglutamic acid at 70, L-gamma-carboxyglutamic acid at 73, L-gamma-carboxyglutamic acid at 75, L-gamma-carboxyglutamic acid at 80
  13xCbxE-PROZ: with L-gamma-carboxyglutamic acid at 47, L-gamma-carboxyglutamic acid at 48, L-gamma-carboxyglutamic acid at 51, L-gamma-carboxyglutamic acid at 55, L-gamma-carboxyglutamic acid at 57, L-gamma-carboxyglutamic acid at 60, L-gamma-carboxyglutamic acid at 61, L-gamma-carboxyglutamic acid at 66, L-gamma-carboxyglutamic acid at 67, L-gamma-carboxyglutamic acid at 70, L-gamma-carboxyglutamic acid at 73, L-gamma-carboxyglutamic acid at 75, L-gamma-carboxyglutamic acid at 80
References, PMID: 8473289
Follows, from another pathway: Gamma-carboxy pro-protein Z transport from the endoplasmic reticulum to the Golgi apparatus (in Transport of gamma-carboxylated protein precursors from the endoplasmic reticulum to the Golgi apparatus)

Reaction 4: Furin cleaves pro-protein S to protein S
Reaction: 11xCbxE-PROS1(25-676) [Golgi membrane] => PROS1(25-41) [Golgi lumen] + 11xCbxE-PROS1 [Golgi membrane]
Enzyme or catalyst: FURIN [Golgi membrane], serine-type endopeptidase activity (EC 3.4.21.-)
Where:
  11xCbxE-PROS1(25-676): with L-gamma-carboxyglutamic acid at 77, L-gamma-carboxyglutamic acid at 73, L-gamma-carboxyglutamic acid at 70, L-gamma-carboxyglutamic acid at 67, L-gamma-carboxyglutamic acid at 66, L-gamma-carboxyglutamic acid at 61, L-gamma-carboxyglutamic acid at 60, L-gamma-carboxyglutamic acid at 57, L-gamma-carboxyglutamic acid at 55, L-gamma-carboxyglutamic acid at 48, L-gamma-carboxyglutamic acid at 47
  11xCbxE-PROS1: with L-gamma-carboxyglutamic acid at 77, L-gamma-carboxyglutamic acid at 73, L-gamma-carboxyglutamic acid at 70, L-gamma-carboxyglutamic acid at 67, L-gamma-carboxyglutamic acid at 66, L-gamma-carboxyglutamic acid at 61, L-gamma-carboxyglutamic acid at 60, L-gamma-carboxyglutamic acid at 57, L-gamma-carboxyglutamic acid at 55, L-gamma-carboxyglutamic acid at 48, L-gamma-carboxyglutamic acid at 47
References, PMID: 8473289
Follows, from another pathway: Gamma-carboxy pro-protein S transport from the endoplasmic reticulum to the Golgi apparatus (in Transport of gamma-carboxylated protein precursors from the endoplasmic reticulum to the Golgi apparatus)

Reaction 5: Furin cleaves pro-factor X to factor X
Reaction: pro-factor X => F10(32-40) + factor X
Takes place in: Golgi lumen
Enzyme or catalyst: FURIN [Golgi membrane], serine-type endopeptidase activity (EC 3.4.21.-)
Where:
  pro-factor X = complex of F10(183-488), 11xCbxE-3D-F10(32-179)
  11xCbxE-3D-F10(32-179): with L-gamma-carboxyglutamic acid at 79, L-gamma-carboxyglutamic acid at 72, L-gamma-carboxyglutamic acid at 69, L-gamma-carboxyglutamic acid at 66, L-gamma-carboxyglutamic acid at 65, L-gamma-carboxyglutamic acid at 60, L-gamma-carboxyglutamic acid at 59, L-gamma-carboxyglutamic acid at 56, L-gamma-carboxyglutamic acid at 54, L-gamma-carboxyglutamic acid at 47, L-gamma-carboxyglutamic acid at 46, (2S,3R)-3-hydroxyaspartic acid at 103
  factor X = complex of F10(183-488), 11xCbxE-3D-F10(41-179)
  11xCbxE-3D-F10(41-179): with L-gamma-carboxyglutamic acid at 79, L-gamma-carboxyglutamic acid at 72, L-gamma-carboxyglutamic acid at 69, L-gamma-carboxyglutamic acid at 66, L-gamma-carboxyglutamic acid at 65, L-gamma-carboxyglutamic acid at 60, L-gamma-carboxyglutamic acid at 59, L-gamma-carboxyglutamic acid at 56, L-gamma-carboxyglutamic acid at 54, L-gamma-carboxyglutamic acid at 47, (2S,3R)-3-hydroxyaspartic acid at 103, L-gamma-carboxyglutamic acid at 46
References, PMID: 8473289
Follows, from another pathway: Gamma-carboxy pro-factor X transport from the endoplasmic reticulum to the Golgi apparatus (in Transport of gamma-carboxylated protein precursors from the endoplasmic reticulum to the Golgi apparatus)

Reaction 6: Furin cleaves pro-BGLAP to BGLAP
Reaction: 3xCbxE-BGLAP(24-100) (Bglap2) => BGLAP(24-51) (Bglap2) + 3xCbxE-BGLAP(52-100) (Bglap2)
Takes place in: Golgi lumen
Enzyme or catalyst: FURIN [Golgi membrane], serine-type endopeptidase activity (EC 3.4.21.-)
Where:
  3xCbxE-BGLAP(24-100) (Bglap2): with L-gamma-carboxyglutamic acid at 68, L-gamma-carboxyglutamic acid at 72, L-gamma-carboxyglutamic acid at 75
  3xCbxE-BGLAP(52-100) (Bglap2): with L-gamma-carboxyglutamic acid at 68, L-gamma-carboxyglutamic acid at 72, L-gamma-carboxyglutamic acid at 75
References, PMID: 8473289
Follows, from another pathway: Gamma-carboxy pro-BGLAP transport from the endoplasmic reticulum to the Golgi apparatus (in Transport of gamma-carboxylated protein precursors from the endoplasmic reticulum to the Golgi apparatus)

Reaction 7: Furin cleaves pro-protein C to protein C
Reaction: pro-protein C => protein C + PROC(33-42)
Takes place in: Golgi lumen
Enzyme or catalyst: FURIN [Golgi membrane], serine-type endopeptidase activity (EC 3.4.21.-)
Where:
  pro-protein C = complex of PROC(200-461), 8xCbxE-3D-PROC(33-197)
  8xCbxE-3D-PROC(33-197): with L-gamma-carboxyglutamic acid at 71, L-gamma-carboxyglutamic acid at 68, L-gamma-carboxyglutamic acid at 67, L-gamma-carboxyglutamic acid at 62, L-gamma-carboxyglutamic acid at 61, L-gamma-carboxyglutamic acid at 58, L-gamma-carboxyglutamic acid at 56, L-gamma-carboxyglutamic acid at 49, (2S,3R)-3-hydroxyaspartic acid at 113
  protein C = complex of PROC(200-461), 8xCbxE-3D-PROC(43-197)
  8xCbxE-3D-PROC(43-197): with L-gamma-carboxyglutamic acid at 71, L-gamma-carboxyglutamic acid at 68, L-gamma-carboxyglutamic acid at 67, L-gamma-carboxyglutamic acid at 62, L-gamma-carboxyglutamic acid at 61, L-gamma-carboxyglutamic acid at 58, L-gamma-carboxyglutamic acid at 56, L-gamma-carboxyglutamic acid at 49, (2S,3R)-3-hydroxyaspartic acid at 113
References, PMID: 8473289
Follows, from another pathway: Gamma-carboxy pro-protein C transport from the endoplasmic reticulum to the Golgi apparatus (in Transport of gamma-carboxylated protein precursors from the endoplasmic reticulum to the Golgi apparatus)

Reaction 8: Furin cleaves pro-GAS6 to GAS6
Reaction: 11xCbxE-GAS6(31-678) (Gas6) => GAS6(31-38) (Gas6) + 11xCbxE-GAS6(39-678) (Gas6)
Takes place in: Golgi lumen
Enzyme or catalyst: FURIN [Golgi membrane], serine-type endopeptidase activity (EC 3.4.21.-)
Where:
  11xCbxE-GAS6(31-678) (Gas6): with L-gamma-carboxyglutamic acid at 54, L-gamma-carboxyglutamic acid at 55, L-gamma-carboxyglutamic acid at 62, L-gamma-carboxyglutamic acid at 64, L-gamma-carboxyglutamic acid at 67, L-gamma-carboxyglutamic acid at 68, L-gamma-carboxyglutamic acid at 73, L-gamma-carboxyglutamic acid at 74, L-gamma-carboxyglutamic acid at 77, L-gamma-carboxyglutamic acid at 80, L-gamma-carboxyglutamic acid at 84
  11xCbxE-GAS6(39-678) (Gas6): with L-gamma-carboxyglutamic acid at 54, L-gamma-carboxyglutamic acid at 55, L-gamma-carboxyglutamic acid at 62, L-gamma-carboxyglutamic acid at 64, L-gamma-carboxyglutamic acid at 67, L-gamma-carboxyglutamic acid at 68, L-gamma-carboxyglutamic acid at 73, L-gamma-carboxyglutamic acid at 74, L-gamma-carboxyglutamic acid at 77, L-gamma-carboxyglutamic acid at 80, L-gamma-carboxyglutamic acid at 84
References, PMID: 8473289
Follows, from another pathway: Gamma-carboxy pro-GAS6 transport from the endoplasmic reticulum to the Golgi apparatus (in Transport of gamma-carboxylated protein precursors from the endoplasmic reticulum to the Golgi apparatus)

Reaction 9: Furin cleaves pro-prothrombin to prothrombin
Reaction: 10xCbxE-F2(25-622) => 10xCbxE-F2(44-622) + F2(25-43)
Takes place in: Golgi lumen
Enzyme or catalyst: FURIN [Golgi membrane], serine-type endopeptidase activity (EC 3.4.21.-)
Where:
  10xCbxE-F2(25-622): with L-gamma-carboxyglutamic acid at 75, L-gamma-carboxyglutamic acid at 72, L-gamma-carboxyglutamic acid at 69, L-gamma-carboxyglutamic acid at 68, L-gamma-carboxyglutamic acid at 63, L-gamma-carboxyglutamic acid at 62, L-gamma-carboxyglutamic acid at 59, L-gamma-carboxyglutamic acid at 57, L-gamma-carboxyglutamic acid at 50, L-gamma-carboxyglutamic acid at 49
  10xCbxE-F2(44-622): with L-gamma-carboxyglutamic acid at 75, L-gamma-carboxyglutamic acid at 72, L-gamma-carboxyglutamic acid at 69, L-gamma-carboxyglutamic acid at 68, L-gamma-carboxyglutamic acid at 63, L-gamma-carboxyglutamic acid at 62, L-gamma-carboxyglutamic acid at 59, L-gamma-carboxyglutamic acid at 57, L-gamma-carboxyglutamic acid at 50, L-gamma-carboxyglutamic acid at 49
References, PMID: 8473289
Follows, from another pathway: Gamma-carboxy pro-prothrombin transport from the endoplasmic reticulum to the Golgi apparatus (in Transport of gamma-carboxylated protein precursors from the endoplasmic reticulum to the Golgi apparatus)

Participating genes (10): Bglap2, F10, F2, F7, F9, Furin, Gas6, Proc, Pros1, Proz